Pathway: Phenylalanine, tyrosine and tryptophan biosynthesis - Muribaculum intestinale
KEGG pathway pary00400
Organism: Muribaculum intestinale (Prokaryotes > Bacteria > Bacteroidota > Muribaculum)
Genes are placed on KEGG's reference pathway by orthology. The organism may not use every step.
Class: Metabolism > Amino acid metabolism

Tryptophan biosynthesis, chorismate => tryptophan (module M00023, complete in this genome)
Step 1: Chorismate => Anthranilate. Chorismate + Ammonia <=> Anthranilate + Pyruvate + H2O (R00985, EC 4.1.3.27). Catalysed by anthranilate synthase component I: A4V02_01680; anthranilate synthase component II: A4V02_01685. Alternatively: Chorismate + L-Glutamine <=> Anthranilate + Pyruvate + L-Glutamate (R00986, EC 4.1.3.27). Catalysed by anthranilate synthase component I: A4V02_01680; anthranilate synthase component II: A4V02_01685.
Step 2: Anthranilate <=> N-(5-Phospho-D-ribosyl)anthranilate. N-(5-Phospho-D-ribosyl)anthranilate + Diphosphate <=> Anthranilate + 5-Phospho-alpha-D-ribose 1-diphosphate (R01073, EC 2.4.2.18). Catalysed by anthranilate phosphoribosyltransferase: A4V02_01690.
Step 3: N-(5-Phospho-D-ribosyl)anthranilate <=> 1-(2-Carboxyphenylamino)-1-deoxy-D-ribulose 5-phosphate (R03509, EC 5.3.1.24). Catalysed by phosphoribosylanthranilate isomerase: A4V02_01700.
Step 4: 1-(2-Carboxyphenylamino)-1-deoxy-D-ribulose 5-phosphate <=> Indoleglycerol phosphate. 1-(2-Carboxyphenylamino)-1-deoxy-D-ribulose 5-phosphate <=> Indoleglycerol phosphate + CO2 + H2O (R03508, EC 4.1.1.48). Catalysed by indole-3-glycerol phosphate synthase: A4V02_01695.
Step 5: Indoleglycerol phosphate <=> L-Tryptophan. L-Serine + Indoleglycerol phosphate <=> L-Tryptophan + D-Glyceraldehyde 3-phosphate + H2O (R02722, EC 4.2.1.20). Catalysed by tryptophan synthase alpha chain: A4V02_01705; tryptophan synthase beta chain: A4V02_01675; tryptophan synthase beta chain: A4V02_00435.

Shikimate pathway, phosphoenolpyruvate + erythrose-4P => chorismate (module M00022, partly present)
Step 1: Phosphoenolpyruvate + D-Erythrose 4-phosphate => 2-Dehydro-3-deoxy-D-arabino-heptonate 7-phosphate. Reaction R01826. No gene is listed for this step.
Step 2: 2-Dehydro-3-deoxy-D-arabino-heptonate 7-phosphate => 3-Dehydroquinate. 2-Dehydro-3-deoxy-D-arabino-heptonate 7-phosphate <=> 3-Dehydroquinate + Orthophosphate (R03083, EC 4.2.3.4). Catalysed by 3-dehydroquinate synthase: A4V02_00835.
Step 3: 3-Dehydroquinate <=> 3-Dehydroshikimate. 3-Dehydroquinate <=> 3-Dehydroshikimate + H2O (R03084, EC 4.2.1.10). Catalysed by 3-dehydroquinate dehydratase II: A4V02_09975.
Step 4: 3-Dehydroshikimate <=> Shikimate. Reaction R02413. No gene is listed for this step.
Step 5: Shikimate => Shikimate 3-phosphate. ATP + Shikimate <=> ADP + Shikimate 3-phosphate (R02412, EC 2.7.1.71). Catalysed by shikimate kinase: A4V02_11440.
Step 6: Shikimate 3-phosphate <=> 5-O-(1-Carboxyvinyl)-3-phosphoshikimate. Phosphoenolpyruvate + Shikimate 3-phosphate <=> Orthophosphate + 5-O-(1-Carboxyvinyl)-3-phosphoshikimate (R03460, EC 2.5.1.19). Catalysed by 3-phosphoshikimate 1-carboxyvinyltransferase: A4V02_09560.
Step 7: 5-O-(1-Carboxyvinyl)-3-phosphoshikimate => Chorismate. 5-O-(1-Carboxyvinyl)-3-phosphoshikimate <=> Chorismate + Orthophosphate (R01714, EC 4.2.3.5). Catalysed by chorismate synthase: A4V02_08870.

Phenylalanine biosynthesis, chorismate => phenylpyruvate => phenylalanine (module M00024, partly present)
Step 1: Chorismate <=> Prephenate (R01715, EC 5.4.99.5). Catalysed by chorismate mutase: A4V02_01840.
Step 2: Prephenate => Phenylpyruvate. Prephenate <=> Phenylpyruvate + H2O + CO2 (R01373, EC 4.2.1.51). Catalysed by prephenate dehydratase: A4V02_01830.
Step 3: Phenylpyruvate <=> L-Phenylalanine. L-Phenylalanine + 2-Oxoglutarate <=> Phenylpyruvate + L-Glutamate (R00694, EC 2.6.1.1, 2.6.1.9). Catalysed by aspartate aminotransferase: A4V02_04875, A4V02_06575; histidinol-phosphate aminotransferase: A4V02_03365.

Tyrosine biosynthesis, chorismate => HPP => tyrosine (module M00025, partly present)
Step 1: Chorismate <=> Prephenate. Reaction R01715 (A4V02_01840), as in step 1 of module M00024.
Step 2: Prephenate <=> 3-(4-Hydroxyphenyl)pyruvate. Prephenate + NAD+ <=> 3-(4-Hydroxyphenyl)pyruvate + CO2 + NADH + H+ (R01728, EC 1.3.1.12). Catalysed by prephenate dehydrogenase: A4V02_01845.
Step 3: 3-(4-Hydroxyphenyl)pyruvate <=> L-Tyrosine. L-Tyrosine + 2-Oxoglutarate <=> 3-(4-Hydroxyphenyl)pyruvate + L-Glutamate (R00734, EC 2.6.1.1, 2.6.1.9). Catalysed by aspartate aminotransferase: A4V02_04875, A4V02_06575; histidinol-phosphate aminotransferase: A4V02_03365.

Further reactions
* L-Arogenate => L-Phenylalanine. L-Arogenate <=> L-Phenylalanine + H2O + CO2 (R00691, EC 4.2.1.51). Catalysed by prephenate dehydratase: A4V02_01830.
* Indoleglycerol phosphate <=> Indole. Indoleglycerol phosphate <=> Indole + D-Glyceraldehyde 3-phosphate (R02340, EC 4.2.1.20). Catalysed by tryptophan synthase alpha chain: A4V02_01705; tryptophan synthase beta chain: A4V02_01675; tryptophan synthase beta chain: A4V02_00435.
* Indole => L-Tryptophan. L-Serine + Indole <=> L-Tryptophan + H2O (R00674, EC 4.2.1.20). Catalysed by tryptophan synthase alpha chain: A4V02_01705; tryptophan synthase beta chain: A4V02_01675; tryptophan synthase beta chain: A4V02_00435.

Modules complete in this genome
* Tryptophan biosynthesis, chorismate => tryptophan (M00023)
